MapMan bin: Vesicle trafficking > Golgi-ER retrograde trafficking > vesicle tethering > COG tethering complex > component COG5
Species: Cenchrus purpureus
Database: MapMan bin assignment (PLAZA 5.0)
Identifier: 22.2.3.1.5
Parent bin: Vesicle trafficking > Golgi-ER retrograde trafficking > vesicle tethering > COG tethering complex

Genes assigned to this bin (3):
- GWHGAORA002776
- GWHGAORA002782
- GWHGAORA037748
